# Cell cycle organisation > cytokinesis > phragmoplast microtubule organization > protein kinase (RUK)

Organism: Selaginella moellendorffii
Source: MapMan bin assignment (PLAZA 5.0)

Genes assigned to this bin (1):
- SMO144G0053

Identifier: 13.4.3.3
Parent bin: Cell cycle organisation > cytokinesis > phragmoplast microtubule organization
